# Protein homeostasis > autophagy > initiation complex > kinase component ATG1

Organism: Oropetium thomaeum
Source: MapMan bin assignment (PLAZA 5.0)

Genes assigned to this bin (2):
- Ot_Chr4_g00820
- Ot_Chr4_g22553

Identifier: 19.3.1.1
Parent bin: Protein homeostasis > autophagy > initiation complex
